AGORA2 Erysipelatoclostridium ramosum ERR171271, a genome-scale metabolic model of Erysipelatoclostridium ramosum ERR171271: subsystems with one or two reactions

Aminobenzoate degradation
1. 4-Nitrophenyl phosphate phosphohydrolase, EC 3.1.3.1, 3.1.3.2, 3.1.3.41
   4-nitrophenyl phosphate(2-) + Water → proton + hydrogenphosphate + 4-Hydroxynitrobenzene, p-Nitrophenol  (cytosol)
   Genes: ERR171271.contigs.RAST.CDS.2969 or ERR171271.contigs.RAST.CDS.2855

Methane metabolism
1. 6-phospho-3-hexuloisomerase, EC 5.3.1.27
   D-arabino-6-Phospho-hex-3-ulose ⇌ D-Fructose 6-phosphate  (cytosol)
   Genes: ERR171271.contigs.RAST.CDS.637

Fatty acid oxidation
1. Acetyl Coenzyme A Acp Transacylase, EC 2.3.1.38
   acyl carrier protein + Acetyl-CoA ⇌ Acetyl-ACP + Coenzyme A  (cytosol)
   Genes: ERR171271.contigs.RAST.CDS.1113 and ERR171271.contigs.RAST.CDS.1108
2. Malonyl Coenzyme A-Acp Transacylase, EC 2.3.1.85
   acyl carrier protein + Malonyl-CoA ⇌ Coenzyme A + Malonyl-[acyl-carrier protein]  (cytosol)
   Genes: ERR171271.contigs.RAST.CDS.1110

Phosphonate and phosphinate metabolism
1. 2 aminoethylphosphonate pyruvate transaminase, EC 2.6.1.37
   (2-Aminoethyl)phosphonate + Pyruvate → L-alanine + Phosphonoacetaldehyde  (cytosol)
   Genes: ERR171271.contigs.RAST.CDS.355

Benzoate degradation
1. 4-carboxymuconolactone decarboxylase, EC 4.1.1.44
   2-Carboxy-2,5-dihydro-5-oxofuran-2-acetate + proton → 5-Oxo-4,5-dihydrofuran-2-acetate + Carbon dioxide  (cytosol)
   Genes: ERR171271.contigs.RAST.CDS.1941 or ERR171271.contigs.RAST.CDS.1574 or ERR171271.contigs.RAST.CDS.1604 or ERR171271.contigs.RAST.CDS.1573

Nucleotide sugar metabolism
1. Glucose-1-Phosphate Thymidylyltransferase, EC 2.7.7.24
   dTTP + D-Glucose 1-phosphate + proton → dTDP-glucose(2-) + Diphosphate  (cytosol)
   Genes: ERR171271.contigs.RAST.CDS.3075
2. DTDPglucose 4, 6-Dehydratase, EC 4.2.1.46
   dTDP-glucose(2-) → dTDP-4-dehydro-6-deoxy-alpha-D-glucose(2-) + Water  (cytosol)
   Genes: ERR171271.contigs.RAST.CDS.3751 or ERR171271.contigs.RAST.CDS.3073

tRNA Charging
1. glutamyl-tRNA reductase, EC 1.2.1.70
   L-Glutamyl-tRNA(Glu) + proton + Nicotinamide adenine dinucleotide phosphate - reduced → L-Glutamate 1-semialdehyde + Nicotinamide adenine dinucleotide phosphate + tRNA (Glu)  (cytosol)
2. Glutamyl-tRNA synthetase, EC 6.1.1.17
   ATP + L-glutamate + tRNA (Glu) → AMP + L-Glutamyl-tRNA(Glu) + Diphosphate  (cytosol)
   Genes: ERR171271.contigs.RAST.CDS.1544 or ERR171271.contigs.RAST.CDS.1331

Tetrahydrobiopterin metabolism
1. GTP Cyclohydrolase I, EC 3.5.4.16
   GTP + Water → 7,8-dihydroneopterin 3-triphosphate(4-) + Formate + proton  (cytosol)
   Genes: ERR171271.contigs.RAST.CDS.3694

Miscellaneous
1. Carboxylic Acid Dissociation, EC 4.2.1.1
   Carbon dioxide + Water ⇌ proton + Bicarbonate  (cytosol)
   Genes: ERR171271.contigs.RAST.CDS.1263

Biosynthesis of siderophore group nonribosomal peptides
1. isochorismatase, EC 3.3.2.1
   Water + Isochorismate → 2,3-Dihydro-2,3-dihydroxybenzoate + Pyruvate  (cytosol)
   Genes: ERR171271.contigs.RAST.CDS.1912

Propanoate metabolism
1. 2-Oxobutanoate formate lyase, EC 2.3.1.54
   2-Oxobutanoate + Coenzyme A → Formate + Propanoyl-CoA  (cytosol)
   Genes: ERR171271.contigs.RAST.CDS.2747 or ERR171271.contigs.RAST.CDS.945 or ERR171271.contigs.RAST.CDS.1872 or ERR171271.contigs.RAST.CDS.1192
2. Propionate kinase, EC 2.7.2.1
   ADP + Propanoyl phosphate ⇌ ATP + Propionate  (cytosol)
   Genes: ERR171271.contigs.RAST.CDS.2272 or ERR171271.contigs.RAST.CDS.2005

Aminophosphonate metabolism
1. phosphonoacetaldehyde hydrolase, EC 3.11.1.1
   Water + Phosphonoacetaldehyde → Acetaldehyde + hydrogenphosphate  (cytosol)
   Genes: ERR171271.contigs.RAST.CDS.354

Butanoate metabolism
1. acetoacetyl-CoA reductase, EC 1.1.1.36
   Acetoacetyl-CoA + proton + Nicotinamide adenine dinucleotide phosphate - reduced ⇌ (S)-3-hydroxybutanoyl-CoA(4-) + Nicotinamide adenine dinucleotide phosphate  (cytosol)
   Genes: ERR171271.contigs.RAST.CDS.808

Oxidative phosphorylation
1. Inorganic Diphosphatase, EC 3.6.1.1
   Water + Diphosphate → proton + 2 hydrogenphosphate  (cytosol)
   Genes: ERR171271.contigs.RAST.CDS.842 or ERR171271.contigs.RAST.CDS.1285 or ERR171271.contigs.RAST.CDS.1533

Lipopolysaccharide biosynthesis
1. dTDP-4-dehydrorhamnose reductase, reversible, EC 1.1.1.133
   dTDP-4-dehydro-6-deoxy-L-mannose(2-) + proton + Nicotinamide adenine dinucleotide phosphate - reduced ⇌ dTDP-L-rhamnose + Nicotinamide adenine dinucleotide phosphate  (cytosol)
   Genes: ERR171271.contigs.RAST.CDS.723 or ERR171271.contigs.RAST.CDS.3437

ROS detoxification
1. hydrogen peroxide reductase (thioredoxin), EC 1.11.1.7
   Hydrogen peroxide + Reduced thioredoxin → 2 Water + Oxidized thioredoxin  (cytosol)
   Genes: ERR171271.contigs.RAST.CDS.2089 or ERR171271.contigs.RAST.CDS.2881

Sulfur metabolism
1. Thioredoxin reductase (EC 1.8.1.9)
   proton + Nicotinamide adenine dinucleotide phosphate - reduced + Oxidized thioredoxin ⇌ Nicotinamide adenine dinucleotide phosphate + Reduced thioredoxin  (cytosol)
   Genes: ERR171271.contigs.RAST.CDS.616

Unassigned
1. ATP:(R)-Glycerate 3-Phosphotransferase Ec:2.7.1.31
   ATP + D-glycerate → 3-Phospho-D-glycerate + ADP + proton  (cytosol)
   Genes: ERR171271.contigs.RAST.CDS.2027